MapMan bin: Lipid metabolism > lipid trafficking > endoplasmic reticulum-plastid lipid transfer > TGD lipid importer complex > substrate binding component TGD2
Species: Selaginella moellendorffii
Database: MapMan bin assignment (PLAZA 5.0)
Identifier: 5.8.2.2.2
Parent bin: Lipid metabolism > lipid trafficking > endoplasmic reticulum-plastid lipid transfer > TGD lipid importer complex

Genes assigned to this bin (1):
- SMO356G0377
